IMP biosynthesis via de novo pathway in Larus smithsonianus

Class: Purine metabolism. Proteins placed by automatic annotation (unreviewed entries).

Sub-pathway: 5-amino-1-(5-phospho-D-ribosyl)imidazole from N(2)-formyl-N(1)-(5-phospho-D-ribosyl)glycinamide
Step 2 of 2: phosphoribosylformylglycinamidine cyclo-ligase (EC 6.3.3.1); phosphoribosylamine--glycine ligase (EC 6.3.4.13); phosphoribosylglycinamide formyltransferase 1 (EC 2.1.2.2). Genes: Gart_1 (LARSMI_R10489, A0A852GXJ6)
  2-formamido-N(1)-(5-O-phospho-beta-D-ribosyl)acetamidine + ATP = 5-amino-1-(5-phospho-beta-D-ribosyl)imidazole + ADP + phosphate + H(+) [RHEA:23032]
  5-phospho-beta-D-ribosylamine + glycine + ATP = N(1)-(5-phospho-beta-D-ribosyl)glycinamide + ADP + phosphate + H(+) [RHEA:17453]
  N(1)-(5-phospho-beta-D-ribosyl)glycinamide + (6R)-10-formyltetrahydrofolate = N(2)-formyl-N(1)-(5-phospho-beta-D-ribosyl)glycinamide + (6S)-5,6,7,8-tetrahydrofolate + H(+) [RHEA:15053]

Sub-pathway: 5-amino-1-(5-phospho-D-ribosyl)imidazole-4-carboxamide from 5-amino-1-(5-phospho-D-ribosyl)imidazole-4-carboxylate
Step 2 of 2: adenylosuccinate lyase (EC 4.3.2.2). Genes: Adsl (LARSMI_R03305, A0A852GWF5)
  (2S)-2-[5-amino-1-(5-phospho-beta-D-ribosyl)imidazole-4-carboxamido]succinate = 5-amino-1-(5-phospho-beta-D-ribosyl)imidazole-4-carboxamide + fumarate [RHEA:23920]
  N(6)-(1,2-dicarboxyethyl)-AMP = fumarate + AMP [RHEA:16853]

Sub-pathway: IMP from 5-formamido-1-(5-phospho-D-ribosyl)imidazole-4-carboxamide
Step 1 of 1: IMP cyclohydrolase (EC 3.5.4.10); phosphoribosylaminoimidazolecarboxamide formyltransferase (EC 2.1.2.3). Genes: Atic (LARSMI_R07932, A0A852G714)
  IMP + H2O = 5-formamido-1-(5-phospho-D-ribosyl)imidazole-4-carboxamide [RHEA:18445]
  (6R)-10-formyltetrahydrofolate + 5-amino-1-(5-phospho-beta-D-ribosyl)imidazole-4-carboxamide = 5-formamido-1-(5-phospho-D-ribosyl)imidazole-4-carboxamide + (6S)-5,6,7,8-tetrahydrofolate [RHEA:22192]
  10-formyldihydrofolate + 5-amino-1-(5-phospho-beta-D-ribosyl)imidazole-4-carboxamide = 5-formamido-1-(5-phospho-D-ribosyl)imidazole-4-carboxamide + 7,8-dihydrofolate [RHEA:59144]

Not placed at a step:
Other members. Genes: Airc (LARSMI_R05169, A0A852G8Y4)
